EMBL GEMs Kribbella flavida DSM 17836: Murein Recycling
Organism: Kribbella flavida DSM 17836
27 reactions and 22 genes.
The model file names no subsystems; reactions are grouped by the subsystem or pathway that their identifiers have in BiGG, VMH, KEGG or MetaCyc, so a group may be only a fragment of its pathway.

- D-Alanyl-D-alanine + H2O => 2 D-Alanine in the cytosol. D-alanine-D-alanine dipeptidase (EC 3.4.13.22), encoded by WP_012918981.1 or WP_012921234.1.
- H2O + Two disacharide linked murein units, pentapeptide crosslinked tetrapeptide (A2pm->D-ala) (middle of chain) => Two linked disacharide pentapeptide and tetrapeptide murein units (uncrosslinked, middle of chain) in the periplasm. Murein D,D-endopeptidase (murein5px4p) (periplasm), encoded by WP_012920667.1.
- H2O + Three disacharide linked murein units (tetrapeptide crosslinked tetrapeptide (A2pm->D-ala) & tetrapeptide corsslinked tetrapeptide (A2pm->D-ala)) (middle of chain) => Three disacharide linked murein units (tetrapeptide crosslinked tetrapeptide (A2pm->D-ala), one uncrosslinked tetrapaptide) (middle of chain) in the periplasm. Murein D,D-endopeptidase (murein4px4px4p) (periplasm), encoded by WP_012920667.1.
- Three disacharide linked murein units (tetrapeptide crosslinked tetrapeptide (A2pm->D-ala), one uncrosslinked tetrapaptide) (middle of chain) => N-Acetyl-D-glucosamine(anhydrous)N-Acetylmuramyl-tetrapeptide + Two disacharide linked murein units, tetrapeptide corsslinked tetrapeptide (A2pm->D-ala) (middle of chain) in the periplasm. Murein lytic transglycosylase (murein4px4p4p) (periplasm), encoded by WP_012920467.1.
- N-Acetyl-D-glucosamine(anhydrous)N-Acetylmuramyl-tetrapeptide + H2O => L-alanine-D-glutamate-meso-2,6-diaminoheptanedioate-D-alanine + N-Acetyl-D-glucosamine(anhydrous)N-Acetylmuramic acid in the periplasm. N-Acetyl-D-glucosamine(anhydrous)N-Acetylmuramyl-tetrapeptide amidase (periplasm), encoded by WP_041289561.1.
- ATP [cytosol] + H2O [cytosol] + L-alanine-D-glutamate-meso-2,6-diaminoheptanedioate-D-alanine [periplasm] => L-alanine-D-glutamate-meso-2,6-diaminoheptanedioate-D-alanine [cytosol] + ADP [cytosol] + H+ [cytosol] + Phosphate [cytosol]. Tetrapeptide (LalaDgluMdapDala) transport via ABC system (periplasm), encoded by (WP_012920321.1 and WP_012920578.1 and WP_012921400.1 and WP_012921403.1 and WP_012923304.1) or (WP_012920578.1 and WP_012920581.1 and WP_012921400.1 and WP_012921403.1 and WP_012923304.1).
- L-alanine-D-glutamate-meso-2,6-diaminoheptanedioate-D-alanine + H2O => L-alanine-D-glutamate-meso-2,6-diaminoheptanedioate + D-Alanine in the cytosol. Tetrapeptide L,D-carboxypeptidase, encoded by WP_012917847.1.
- L-alanine-D-glutamate-meso-2,6-diaminoheptanedioate + ATP + UDP-N-acetylmuramate => ADP + H+ + Phosphate + UDP-N-acetylmuramoyl-L-alanyl-D-gamma-glutamyl-meso-2,6-diaminopimelate in the cytosol. UDP-N-acetylmuramate:L-alanyl-gamma-D-glutamyl-meso-diaminopimelate ligase, no gene assigned.
- N-Acetyl-D-glucosamine(anhydrous)N-Acetylmuramic acid [periplasm] + H+ [periplasm] => N-Acetyl-D-glucosamine(anhydrous)N-Acetylmuramic acid [cytosol] + H+ [cytosol]. GlcNAc-anhMurNAc transport in via proton symport (periplasm), no gene assigned.
- N-Acetyl-D-glucosamine(anhydrous)N-Acetylmuramic acid + H2O => N-Acetyl-D-glucosamine + 1,6-anhydrous-N-Acetylmuramate in the cytosol. N-Acetyl-D-glucosamine(anhydrous)N-Acetylmuramyl beta -1,4-N-acetylglucosaminidase, encoded by WP_012918607.1.
- N-Acetyl-D-glucosamine + ATP => N-Acetyl-D-glucosamine 6-phosphate + ADP + H+ in the cytosol. N-acetylglucosamine kinase (EC 2.7.1.59), no gene assigned.
- 1,6-anhydrous-N-Acetylmuramate + ATP + H2O => N-acetylmuramate 6-phosphate + ADP + H+ in the cytosol. 1,6-anhydrous-N-Acetylmuramate kinase, encoded by WP_012924374.1.
- N-Acetyl-D-glucosamine(anhydrous)N-Acetylmuramyl-tetrapeptide [periplasm] + H+ [periplasm] => N-Acetyl-D-glucosamine(anhydrous)N-Acetylmuramyl-tetrapeptide [cytosol] + H+ [cytosol]. GlcNAc-anhMurNAc tetrapeptide transport in via proton symport (periplasm), no gene assigned.
- N-Acetyl-D-glucosamine(anhydrous)N-Acetylmuramyl-tetrapeptide + H2O => L-alanine-D-glutamate-meso-2,6-diaminoheptanedioate-D-alanine + N-Acetyl-D-glucosamine(anhydrous)N-Acetylmuramic acid in the cytosol. N-Acetyl-D-glucosamine(anhydrous)N-Acetylmuramyl-tetrapeptide amidase, encoded by WP_012922343.1 or WP_041289561.1.
- N-Acetyl-D-glucosamine(anhydrous)N-Acetylmuramyl-tetrapeptide + H2O => D-Alanine + N-Acetyl-D-glucosamine(anhydrous)N-Acetylmuramyl-tripeptide in the cytosol. N-Acetyl-D-glucosamine(anhydrous)N-Acetylmuramyl-tetrapeptide L,D-carboxypeptidase, encoded by WP_012917847.1.
- N-Acetyl-D-glucosamine(anhydrous)N-Acetylmuramyl-tripeptide + H2O => L-alanine-D-glutamate-meso-2,6-diaminoheptanedioate + N-Acetyl-D-glucosamine(anhydrous)N-Acetylmuramic acid in the cytosol. N-Acetyl-D-glucosamine(anhydrous)N-Acetylmuramyl-tripeptide amidase, encoded by WP_012922343.1 or WP_041289561.1.
- N-Acetyl-D-glucosamine(anhydrous)N-Acetylmuramyl-tripeptide + H2O => N-Acetyl-D-glucosamine + 1,6-anhydrous-N-Acetylmuramyl-tripeptide in the cytosol. N-Acetyl-D-glucosamine(anhydrous)N-Acetylmuramyl-tripeptide beta -1,4-N-acetylglucosaminidase, encoded by WP_012918607.1.
- 1,6-anhydrous-N-Acetylmuramyl-tripeptide + H2O => L-alanine-D-glutamate-meso-2,6-diaminoheptanedioate + 1,6-anhydrous-N-Acetylmuramate in the cytosol. Anhydrous-N-Acetylmuramyl-tripeptide amidase, encoded by WP_012922343.1 or WP_041289561.1.
- N-Acetyl-D-glucosamine(anhydrous)N-Acetylmuramyl-tetrapeptide + H2O => N-Acetyl-D-glucosamine + 1,6-anhydrous-N-Acetylmuramyl-tetrapeptide in the cytosol. N-Acetyl-D-glucosamine(anhydrous)N-Acetylmuramyl-tetrapeptide beta -1,4-N-acetylglucosaminidase, encoded by WP_012918607.1.
- 1,6-anhydrous-N-Acetylmuramyl-tetrapeptide + H2O => L-alanine-D-glutamate-meso-2,6-diaminoheptanedioate-D-alanine + 1,6-anhydrous-N-Acetylmuramate in the cytosol. Anhydrous-N-Acetylmuramyl-tetrapeptide amidase, encoded by WP_012922343.1 or WP_041289561.1.
- 1,6-anhydrous-N-Acetylmuramyl-tetrapeptide + H2O => D-Alanine + 1,6-anhydrous-N-Acetylmuramyl-tripeptide in the cytosol. Anhydrous-N-Acetylmuramyl-tetrapeptide L,D-carboxypeptidase, encoded by WP_012917847.1.
- H2O + Two disacharide linked murein units, tetrapeptide corsslinked tetrapeptide (A2pm->D-ala) (middle of chain) => Two linked disacharide tetrapeptide murein units (uncrosslinked, middle of chain) in the periplasm. Murein D,D-endopeptidase (murein4px4p) (periplasm), encoded by WP_012920667.1.
- Two linked disacharide tetrapeptide murein units (uncrosslinked, middle of chain) => 2 N-Acetyl-D-glucosamine(anhydrous)N-Acetylmuramyl-tetrapeptide in the periplasm. Murein lytic transglycosylase (murein4p4p) (periplasm), encoded by WP_012920467.1.
- H2O + Two disacharide linked murein units, pentapeptide corsslinked tripeptide (A2pm->A2pm) (middle of chain) => Two linked disacharide pentapeptide and tripeptide murein units (uncrosslinked, middle of chain) in the periplasm. Murein L,D-endopeptidase (murein5px3p) (periplasm), encoded by WP_012920575.1 or WP_012922285.1 or WP_012922613.1 or WP_012922804.1 or WP_012923743.1 or WP_049797530.1.
- Two linked disacharide tetrapeptide and tripeptide murein units (uncrosslinked, middle of chain) => N-Acetyl-D-glucosamine(anhydrous)N-Acetylmuramyl-tripeptide + N-Acetyl-D-glucosamine(anhydrous)N-Acetylmuramyl-tetrapeptide in the periplasm. Murein lytic transglycosylase (murein4p3p) (periplasm), encoded by WP_012920467.1.
- N-Acetyl-D-glucosamine(anhydrous)N-Acetylmuramyl-tripeptide + H2O => L-alanine-D-glutamate-meso-2,6-diaminoheptanedioate + N-Acetyl-D-glucosamine(anhydrous)N-Acetylmuramic acid in the periplasm. N-Acetyl-D-glucosamine(anhydrous)N-Acetylmuramyl-tripeptide amidase (periplasm), encoded by WP_041289561.1.
- ATP [cytosol] + H2O [cytosol] + L-alanine-D-glutamate-meso-2,6-diaminoheptanedioate [periplasm] => L-alanine-D-glutamate-meso-2,6-diaminoheptanedioate [cytosol] + ADP [cytosol] + H+ [cytosol] + Phosphate [cytosol]. Tripeptide (LalaDgluMdap) transport via ABC system (periplasm), encoded by (WP_012920321.1 and WP_012920578.1 and WP_012921400.1 and WP_012921403.1 and WP_012922482.1) or (WP_012920578.1 and WP_012920581.1 and WP_012921400.1 and WP_012921403.1 and WP_012922482.1).